IMP biosynthesis via salvage pathway in Plantimonas leprariae

Class: Purine metabolism. Proteins placed by automatic annotation (unreviewed entries).

Sub-pathway: IMP from hypoxanthine
Step 1 of 1: hypoxanthine phosphoribosyltransferase (EC 2.4.2.8). Genes: hpt (F6X38_19365, A0A7V7PL80)
  IMP + diphosphate = hypoxanthine + 5-phospho-alpha-D-ribose 1-diphosphate [RHEA:17973]
  GMP + diphosphate = guanine + 5-phospho-alpha-D-ribose 1-diphosphate [RHEA:25424]
